Glycine, serine and threonine metabolism - Halorientalis sp. IM1011
KEGG pathway hali00260
Organism: Halorientalis sp. IM1011 (Prokaryotes > Archaea > Methanobacteriota > Halorientalis)
Projected from a reference pathway through KEGG orthologs, so not all of it need apply to this organism.
Class: Metabolism > Amino acid metabolism

## Threonine biosynthesis, aspartate => homoserine => threonine (module M00018, complete in this genome)
1) L-Aspartate => 4-Phospho-L-aspartate. ATP + L-Aspartate <=> ADP + 4-Phospho-L-aspartate (R00480, EC 2.7.2.4). Catalysed by aspartate kinase: BV210_08640.
2) 4-Phospho-L-aspartate => L-Aspartate 4-semialdehyde. L-Aspartate 4-semialdehyde + Orthophosphate + NADP+ <=> 4-Phospho-L-aspartate + NADPH + H+ (R02291, EC 1.2.1.11). Catalysed by aspartate-semialdehyde dehydrogenase: BV210_16080.
3) L-Aspartate 4-semialdehyde <=> L-Homoserine. L-Homoserine + NAD+ <=> L-Aspartate 4-semialdehyde + NADH + H+ (R01773, EC 1.1.1.3). Catalysed by homoserine dehydrogenase: BV210_06570. Alternatively: L-Homoserine + NADP+ <=> L-Aspartate 4-semialdehyde + NADPH + H+ (R01775, EC 1.1.1.3). Catalysed by homoserine dehydrogenase: BV210_06570.
4) L-Homoserine => O-Phospho-L-homoserine. ATP + L-Homoserine <=> ADP + O-Phospho-L-homoserine (R01771, EC 2.7.1.39). Catalysed by homoserine kinase: BV210_13595.
5) O-Phospho-L-homoserine => L-Threonine. O-Phospho-L-homoserine + H2O <=> L-Threonine + Orthophosphate (R01466, EC 4.2.3.1). Catalysed by threonine synthase: BV210_03185, BV210_08015.

## Glycine cleavage system (module M00621, complete in this genome)
1) Glycine + Lipoylprotein <=> [Protein]-S8-aminomethyldihydrolipoyllysine + CO2 (R03425, EC 1.4.4.2). Catalysed by glycine cleavage system P protein (glycine dehydrogenase) subunit 1: BV210_14110; glycine cleavage system P protein (glycine dehydrogenase) subunit 2: BV210_14115.
2) [Protein]-S8-aminomethyldihydrolipoyllysine + Tetrahydrofolate <=> Dihydrolipoylprotein + 5,10-Methylenetetrahydrofolate + Ammonia (R04125, EC 2.1.2.10). Catalysed by glycine cleavage system T protein (aminomethyltransferase): BV210_06445, BV210_14090.
3) Dihydrolipoylprotein => Lipoylprotein. Dihydrolipoylprotein + NAD+ <=> Lipoylprotein + NADH + H+ (R03815, EC 1.8.1.4). Catalysed by dihydrolipoyl dehydrogenase: BV210_10040.
4) From the substrate of step 2: Glycine + Tetrahydrofolate => Ammonia + 5,10-Methylenetetrahydrofolate. Glycine + Tetrahydrofolate + NAD+ <=> 5,10-Methylenetetrahydrofolate + Ammonia + CO2 + NADH + H+ (R01221, EC 1.4.1.27). Catalysed by glycine cleavage system P protein (glycine dehydrogenase) subunit 1: BV210_14110; glycine cleavage system P protein (glycine dehydrogenase) subunit 2: BV210_14115; dihydrolipoyl dehydrogenase: BV210_10040; glycine cleavage system T protein (aminomethyltransferase): BV210_06445, BV210_14090; glycine cleavage system H protein: BV210_14095.

## Serine biosynthesis, glycerate-3P => serine (module M00020, partly present)
1) 3-Phospho-D-glycerate <=> 3-Phosphonooxypyruvate. 3-Phospho-D-glycerate + NAD+ <=> 3-Phosphonooxypyruvate + NADH + H+ (R01513, EC 1.1.1.95). Catalysed by D-3-phosphoglycerate dehydrogenase / 2-oxoglutarate reductase: BV210_08040.
2) 3-Phosphonooxypyruvate <=> O-Phospho-L-serine. Reaction R04173. No gene is listed for this step.
3) O-Phospho-L-serine => L-Serine. O-Phospho-L-serine + H2O <=> L-Serine + Orthophosphate (R00582, EC 3.1.3.3). Catalysed by phosphoserine phosphatase: BV210_08055.

## Further reactions
- L-Aspartate 4-semialdehyde => L-2,4-Diaminobutanoate. L-Glutamate + L-Aspartate 4-semialdehyde <=> 2-Oxoglutarate + L-2,4-Diaminobutanoate (R06977, EC 2.6.1.76). Catalysed by diaminobutyrate-2-oxoglutarate transaminase: BV210_09255.
- Glycine <=> L-Serine. 5,10-Methylenetetrahydrofolate + Glycine + H2O <=> Tetrahydrofolate + L-Serine (R00945, EC 2.1.2.1). Catalysed by glycine hydroxymethyltransferase: BV210_15665.
- L-Serine => Pyruvate. L-Serine <=> Pyruvate + Ammonia (R00220, EC 4.3.1.19). Catalysed by threonine dehydratase: BV210_07360.
- L-2,4-Diaminobutanoate => 1,3-Diaminopropane. L-2,4-Diaminobutanoate <=> 1,3-Diaminopropane + CO2 (R07650, EC 4.1.1.86). Catalysed by L-2,4-diaminobutyrate decarboxylase: BV210_09260.
- Glycine <=> Glyoxylate. Glycine + 2-Oxoglutarate <=> Glyoxylate + L-Glutamate (R00372, EC 2.6.1.44). Catalysed by alanine-glyoxylate transaminase / serine-glyoxylate transaminase / serine-pyruvate transaminase: BV210_01860.
- L-Threonine => 2-Oxobutanoate. L-Threonine <=> 2-Oxobutanoate + Ammonia (R00996, EC 4.3.1.19). Catalysed by threonine dehydratase: BV210_07360.
- L-Serine <=> Hydroxypyruvate. L-Serine + Pyruvate <=> Hydroxypyruvate + L-Alanine (R00585, EC 2.6.1.51). Catalysed by alanine-glyoxylate transaminase / serine-glyoxylate transaminase / serine-pyruvate transaminase: BV210_01860.
- L-Serine <=> Glycine. L-Serine + Glyoxylate <=> Hydroxypyruvate + Glycine (R00588, EC 2.6.1.45). Catalysed by alanine-glyoxylate transaminase / serine-glyoxylate transaminase / serine-pyruvate transaminase: BV210_01860.
- L-Serine => L-Tryptophan. L-Serine + Indoleglycerol phosphate <=> L-Tryptophan + D-Glyceraldehyde 3-phosphate + H2O (R02722, EC 4.2.1.20). Catalysed by tryptophan synthase alpha chain: BV210_04635; tryptophan synthase beta chain: BV210_02975, BV210_04630.
- D-Glycerate => 2-Phospho-D-glycerate. D-Glycerate + ATP <=> 2-Phospho-D-glycerate + ADP (R08572, EC 2.7.1.165). Catalysed by glycerate 2-kinase: BV210_03785.
- 2-Phospho-D-glycerate <=> 3-Phospho-D-glycerate (R01518, EC 5.4.2.11, 5.4.2.12). Catalysed by 2,3-bisphosphoglycerate-independent phosphoglycerate mutase: BV210_12480; 2,3-bisphosphoglycerate-dependent phosphoglycerate mutase: BV210_09770.

## Modules complete in this genome
- Threonine biosynthesis, aspartate => homoserine => threonine (M00018)
- Glycine cleavage system (M00621)
